Organism: Oleiharenicola lentus. Proteins placed by automatic annotation (unreviewed entries).

Sub-pathway: L-tryptophan from chorismate
Step 1 of 5: anthranilate synthase (EC 4.1.3.27). Genes: trpE (ESB00_12780, A0A4Q1CC60)
  chorismate + L-glutamine = anthranilate + pyruvate + L-glutamate + H(+) [RHEA:21732]
Step 2 of 5: anthranilate phosphoribosyltransferase (EC 2.4.2.18). Genes: trpD (ESB00_13060, A0A4Q1CCA7)
  N-(5-phospho-beta-D-ribosyl)anthranilate + diphosphate = 5-phospho-alpha-D-ribose 1-diphosphate + anthranilate [RHEA:11768]
Step 3 of 5: phosphoribosylanthranilate isomerase (EC 5.3.1.24). Genes: trpF (ESB00_10555, A0A4Q1CBD1)
  N-(5-phospho-beta-D-ribosyl)anthranilate = 1-(2-carboxyphenylamino)-1-deoxy-D-ribulose 5-phosphate [RHEA:21540]
Step 4 of 5: indole-3-glycerol-phosphate synthase (EC 4.1.1.48). Genes: trpC (ESB00_09690, A0A4Q1CAL1)
  1-(2-carboxyphenylamino)-1-deoxy-D-ribulose 5-phosphate + H(+) = (1S,2R)-1-C-(indol-3-yl)glycerol 3-phosphate + CO2 + H2O [RHEA:23476]
Step 5 of 5: tryptophan synthase (EC 4.2.1.20). Genes: trpB (ESB00_12090, A0A4Q1CC35), trpA (ESB00_13385, A0A4Q1CCW3)
  (1S,2R)-1-C-(indol-3-yl)glycerol 3-phosphate + L-serine = D-glyceraldehyde 3-phosphate + L-tryptophan + H2O [RHEA:10532]

Pathway: L-tryptophan biosynthesis (amino-acid biosynthesis) in Oleiharenicola lentus.
